Organism: Halomonas daqiaonensis. Proteins placed by automatic annotation (unreviewed entries).

Sub-pathway: 7,8-dihydroneopterin triphosphate from GTP
Step 1 of 1: GTP cyclohydrolase I (EC 3.5.4.16). Genes: folE (SAMN04488129_10539, A0A1H7KL87)
  GTP + H2O = 7,8-dihydroneopterin 3'-triphosphate + formate + H(+) [RHEA:17473]

Pathway: 7,8-dihydroneopterin triphosphate biosynthesis (cofactor biosynthesis) in Halomonas daqiaonensis.
